Organism: Triticum spelta subsp. spelta

Inferred computationally, by protein orthology, from the curated rice pathway; names of forms and residue numbers follow that pathway's proteins.

Steps in order:

(1) GA53+O2+alpha-ketoglutarate->GA44+CO2+succinate
Inputs: GA53 + O2 + 2OG
Outputs: GA44 + CO2 + SUCCA
Compartment: cytosol
Catalysed by: Homologues of oxidoreductase (LOC_OS01G09300.1), gibberellin 2-beta-dioxygenase activity (EC 1.14.11.13)
Where:
  GA53 = gibberellin A53
  2OG = 2-oxoglutarate(2-)
  GA44 = gibberellin A44
  SUCCA = succinate(2-)
  Homologues of oxidoreductase (LOC_OS01G09300.1) = any of TraesTSP3A01G118200, TraesTSP3D01G127200, TraesTSP3B01G151000
Followed by: step 2

(2) GA44+alpha-ketoglutarate+O2->GA19+succinate+CO2
Inputs: GA44 + O2 + 2OG
Outputs: GA19 + CO2 + SUCCA
Compartment: cytosol
Catalysed by: Homologues of oxidoreductase (LOC_OS01G09300.1), gibberellin 2-beta-dioxygenase activity (EC 1.14.11.13)
Where:
  GA19 = gibberellin A19
Followed by: step 4, step 3

(3) GA19+O2+alpha-ketoglutarate->GA20+CO2+succinate
Inputs: GA19 + O2 + 2OG
Outputs: GA20 + CO2 + SUCCA
Compartment: cytosol
Where:
  GA20 = gibberellin A20

(4) GA19+O2+alpha-ketoglutarate->GA17+succinate+CO2
Inputs: GA19 + O2 + 2OG
Outputs: GA17 + CO2 + SUCCA
Compartment: cytosol
Catalysed by: Homologues of oxidoreductase (LOC_OS01G09300.1), gibberellin 2-beta-dioxygenase activity (EC 1.14.11.13)
Where:
  GA17 = gibberellin A17

Participating genes (3): TraesTSP3A01G118200, TraesTSP3B01G151000, TraesTSP3D01G127200

Name of the pathway: Gibberellin biosynthesis III (early C-13 hydroxylation)
Plant Reactome R-TSP-1119294; GO: gibberellin biosynthetic process (GO:0009686)

Part of: Hormone signaling, transport, and metabolism